Regulon: LOC107405095 targets
Species: Ziziphus jujuba
Database: PlantRegMap
Product: probable transcription factor PosF21
Method: promoter scan with the factor's binding motif, no further support

Genes with the motif in their promoter (358):
LOC107403248, LOC107403572, LOC107403661, LOC107403736, LOC107403798, LOC107403866, LOC107403915, LOC107403971, LOC107404321, LOC107404322, LOC107404385, LOC107404454, LOC107404617, LOC107404846, LOC107404854, LOC107405049, LOC107405052, LOC107405053, LOC107405363, LOC107405608, LOC107405717, LOC107405733, LOC107405761, LOC107405768, LOC107405865,
LOC107405941, LOC107406043, LOC107406096, LOC107406169, LOC107406209, LOC107406258, LOC107406300, LOC107406302, LOC107406310, LOC107406316, LOC107406483, LOC107406922, LOC107407010, LOC107407442, LOC107407451, LOC107407548, LOC107407601, LOC107407831, LOC107407836, LOC107407837, LOC107407841, LOC107407847, LOC107407877, LOC107407948, LOC107408037,
LOC107408127, LOC107408141, LOC107408172, LOC107408237, LOC107408259, LOC107408266, LOC107408273, LOC107408276, LOC107408295, LOC107408300, LOC107408325, LOC107408328, LOC107408350, LOC107408351, LOC107408411, LOC107408427, LOC107408455, LOC107408540, LOC107408590, LOC107408594, LOC107408642, LOC107408708, LOC107408744, LOC107408825, LOC107408826,
LOC107408892, LOC107408900, LOC107408935, LOC107409037, LOC107409210, LOC107409213, LOC107409300, LOC107409393, LOC107409414, LOC107409507, LOC107409601, LOC107409647, LOC107409719, LOC107409737, LOC107409994, LOC107410258, LOC107410287, LOC107410357, LOC107410396, LOC107410838, LOC107410927, LOC107411175, LOC107411414, LOC107411464, LOC107411606,
LOC107411646, LOC107411750, LOC107412060, LOC107412146, LOC107412177, LOC107412337, LOC107412342, LOC107412344, LOC107412424, LOC107412476, LOC107412816, LOC107412985, LOC107412991, LOC107413083, LOC107413148, LOC107413212, LOC107413328, LOC107413464, LOC107413480, LOC107413947, LOC107414034, LOC107414147, LOC107414197, LOC107414327, LOC107414421,
LOC107414466, LOC107414690, LOC107414717, LOC107414809, LOC107414818, LOC107414824, LOC107414954, LOC107414970, LOC107415013, LOC107415030, LOC107415136, LOC107415219, LOC107415301, LOC107415457, LOC107415591, LOC107415592, LOC107415655, LOC107415774, LOC107415789, LOC107415878, LOC107416001, LOC107416244, LOC107416315, LOC107416413, LOC107416439,
LOC107416480, LOC107416678, LOC107416980, LOC107417134, LOC107417392, LOC107417475, LOC107417519, LOC107417863, LOC107418428, LOC107418451, LOC107418612, LOC107418641, LOC107418871, LOC107418898, LOC107418952, LOC107418997, LOC107419380, LOC107419425, LOC107419594, LOC107419643, LOC107419704, LOC107419816, LOC107419925, LOC107420229, LOC107420258,
LOC107420296, LOC107420360, LOC107420396, LOC107420532, LOC107420566, LOC107420607, LOC107420616, LOC107420928, LOC107421095, LOC107421170, LOC107421191, LOC107421319, LOC107421466, LOC107421900, LOC107421916, LOC107421937, LOC107421997, LOC107422063, LOC107422114, LOC107422253, LOC107422346, LOC107422564, LOC107422565, LOC107422627, LOC107422651,
LOC107422942, LOC107423255, LOC107423280, LOC107423285, LOC107423769, LOC107423973, LOC107423996, LOC107424166, LOC107424217, LOC107424407, LOC107424427, LOC107424428, LOC107424435, LOC107424475, LOC107424638, LOC107424796, LOC107424909, LOC107424948, LOC107425068, LOC107425285, LOC107425311, LOC107425391, LOC107425469, LOC107425582, LOC107425590,
LOC107425619, LOC107426034, LOC107426110, LOC107426469, LOC107426538, LOC107426595, LOC107426635, LOC107426706, LOC107426847, LOC107426900, LOC107426975, LOC107427051, LOC107427054, LOC107427215, LOC107427614, LOC107427634, LOC107427895, LOC107427911, LOC107428056, LOC107428102, LOC107428104, LOC107428137, LOC107428179, LOC107428256, LOC107428407,
LOC107428459, LOC107428489, LOC107428607, LOC107428814, LOC107428981, LOC107429060, LOC107429306, LOC107429447, LOC107429455, LOC107429461, LOC107429576, LOC107429609, LOC107429671, LOC107429674, LOC107429806, LOC107429862, LOC107429870, LOC107429985, LOC107430131, LOC107430173, LOC107430344, LOC107430400, LOC107430486, LOC107430510, LOC107430587,
LOC107430752, LOC107430847, LOC107430852, LOC107430865, LOC107430875, LOC107430878, LOC107430901, LOC107430983, LOC107431005, LOC107431035, LOC107431037, LOC107431167, LOC107431171, LOC107431187, LOC107431232, LOC107431384, LOC107431389, LOC107431445, LOC107431493, LOC107431590, LOC107431651, LOC107431677, LOC107431745, LOC107431780, LOC107431785,
LOC107431824, LOC107431844, LOC107431872, LOC107431913, LOC107432073, LOC107432101, LOC107432227, LOC107432358, LOC107432435, LOC107432468, LOC107432609, LOC107432612, LOC107432684, LOC107433004, LOC107433011, LOC107433052, LOC107433058, LOC107433063, LOC107433184, LOC107433198, LOC107433432, LOC107433695, LOC107433706, LOC107433751, LOC107433795,
LOC107433865, LOC107434022, LOC107434024, LOC107434184, LOC107434308, LOC107434315, LOC107434368, LOC107434377, LOC107434378, LOC107434416, LOC107434485, LOC107434491, LOC107434497, LOC107434504, LOC107434584, LOC107434686, LOC107434687, LOC107434812, LOC107434838, LOC107434967, LOC107434968, LOC107435153, LOC107435167, LOC107435183, LOC107435319,
LOC107435346, LOC107435686, LOC107435735, LOC107435747, TRNAE-UUC, TRNAQ-CUG, TRNAQ-UUG, TRNAR-ACG
